AMP biosynthesis via de novo pathway in Zestomonas carbonaria

Class: Purine metabolism. Proteins placed by automatic annotation (unreviewed entries).

Sub-pathway: AMP from IMP
Step 1 of 2: adenylosuccinate synthase (EC 6.3.4.4). Genes: purA (PSEWESI4_00817, A0A7U7I7R9)
  IMP + L-aspartate + GTP = N(6)-(1,2-dicarboxyethyl)-AMP + GDP + phosphate + 2 H(+) [RHEA:15753]
Step 2 of 2: adenylosuccinate lyase (EC 4.3.2.2). Genes: purB (PSEWESI4_03727, A0A7U7ESI1)
  N(6)-(1,2-dicarboxyethyl)-AMP = fumarate + AMP [RHEA:16853]
  (2S)-2-[5-amino-1-(5-phospho-beta-D-ribosyl)imidazole-4-carboxamido]succinate = 5-amino-1-(5-phospho-beta-D-ribosyl)imidazole-4-carboxamide + fumarate [RHEA:23920]
